A KEGG organism pathway
Organism: Moraxella nasovis (Prokaryotes > Bacteria > other Gammaproteobacteria > Moraxella)
Projected from a reference pathway through KEGG orthologs, so not all of it need apply to this organism.

Reactions
- Succinate semialdehyde => Succinate. Succinate semialdehyde + NAD+ + H2O <=> Succinate + NADH + H+ (R00713, EC 1.2.1.16). Catalysed by succinate-semialdehyde dehydrogenase / glutarate-semialdehyde dehydrogenase: LU293_02535.
- Succinate semialdehyde => Succinate. Succinate semialdehyde + NADP+ + H2O <=> Succinate + NADPH + H+ (R00714, EC 1.2.1.16, 1.2.1.79). Catalysed by succinate-semialdehyde dehydrogenase / glutarate-semialdehyde dehydrogenase: LU293_02535.
- L-Glutamate <=> Ammonia + 2-Oxoglutarate. L-Glutamate + NADP+ + H2O <=> 2-Oxoglutarate + Ammonia + NADPH + H+ (R00248, EC 1.4.1.4). Catalysed by glutamate dehydrogenase (NADP+): gdhA (LU293_07070).
- L-Glutamate => L-Glutamine. ATP + L-Glutamate + Ammonia <=> ADP + Orthophosphate + L-Glutamine (R00253, EC 6.3.1.2). Catalysed by glutamine synthetase: glnA (LU293_00470).
- L-Glutamine => Ammonia + L-Glutamate. L-Glutamine + H2O <=> L-Glutamate + Ammonia (R00256, EC 6.3.5.5). Catalysed by carbamoyl-phosphate synthase large subunit: carB (LU293_08275); carbamoyl-phosphate synthase small subunit: carA (LU293_08255).
- L-Glutamine => Carbamoyl phosphate. 2 ATP + L-Glutamine + HCO3- + H2O <=> 2 ADP + Orthophosphate + L-Glutamate + Carbamoyl phosphate (R00575, EC 6.3.5.5). Catalysed by carbamoyl-phosphate synthase large subunit: carB; carbamoyl-phosphate synthase small subunit: carA.
- L-Glutamine => D-Glucosamine 6-phosphate. L-Glutamine + D-Fructose 6-phosphate <=> L-Glutamate + D-Glucosamine 6-phosphate (R00768, EC 2.6.1.16). Catalysed by glutamine---fructose-6-phosphate transaminase (isomerizing): glmS (LU293_05355).
- L-Glutamine => 5-Phosphoribosylamine. 5-Phosphoribosylamine + Diphosphate + L-Glutamate <=> L-Glutamine + 5-Phospho-alpha-D-ribose 1-diphosphate + H2O (R01072, EC 2.4.2.14). Catalysed by amidophosphoribosyltransferase: purF (LU293_01360).
- (S)-1-Pyrroline-5-carboxylate <=> L-Glutamate. (S)-1-Pyrroline-5-carboxylate + NAD+ + 2 H2O <=> L-Glutamate + NADH + H+ (R00707, EC 1.2.1.88). Catalysed by RHH-type transcriptional regulator, proline utilization regulon repressor / proline dehydrogenase / delta 1-pyrroline-5-carboxylate dehydrogenase: putA (LU293_08790).
- (S)-1-Pyrroline-5-carboxylate <=> L-Glutamate. (S)-1-Pyrroline-5-carboxylate + NADP+ + 2 H2O <=> L-Glutamate + NADPH + H+ (R00708, EC 1.2.1.88). Catalysed by RHH-type transcriptional regulator, proline utilization regulon repressor / proline dehydrogenase / delta 1-pyrroline-5-carboxylate dehydrogenase: putA.
- L-Alanine <=> Pyruvate. L-Alanine + 2-Oxoglutarate <=> Pyruvate + L-Glutamate (R00258, EC 2.6.1.2). Catalysed by alanine-synthesizing transaminase: LU293_09230.
- L-Aspartate => N6-(1,2-Dicarboxyethyl)-AMP. GTP + IMP + L-Aspartate <=> GDP + Orthophosphate + N6-(1,2-Dicarboxyethyl)-AMP (R01135, EC 6.3.4.4). Catalysed by adenylosuccinate synthase: LU293_00605.
- N6-(1,2-Dicarboxyethyl)-AMP => Fumarate. N6-(1,2-Dicarboxyethyl)-AMP <=> Fumarate + AMP (R01083, EC 4.3.2.2). Catalysed by adenylosuccinate lyase: purB (LU293_01540).
- L-Aspartate => N-Carbamoyl-L-aspartate. Carbamoyl phosphate + L-Aspartate <=> Orthophosphate + N-Carbamoyl-L-aspartate (R01397, EC 2.1.3.2). Catalysed by aspartate carbamoyltransferase catalytic subunit: LU293_06945.
- L-Aspartate => N-(L-Arginino)succinate. ATP + L-Citrulline + L-Aspartate <=> AMP + Diphosphate + N-(L-Arginino)succinate (R01954, EC 6.3.4.5). Catalysed by argininosuccinate synthase: argG (LU293_08110).
- N-(L-Arginino)succinate => Fumarate. N-(L-Arginino)succinate <=> Fumarate + L-Arginine (R01086, EC 4.3.2.1). Catalysed by argininosuccinate lyase: argH (LU293_04795).

Compounds on the reference map, across all species
Ammonia; Pyruvate; L-Glutamate; 2-Oxoglutarate; Oxaloacetate; L-Alanine; Succinate; L-Aspartate; L-Glutamine; Fumarate; L-Asparagine; Citrate; Carbamoyl phosphate; Succinate semialdehyde; 4-Aminobutanoate; D-Glucosamine 6-phosphate; D-Aspartate; N-Carbamoyl-L-aspartate; 2-Oxoglutaramate; N-Acetyl-L-aspartate; 2-Oxosuccinamate; 5-Phosphoribosylamine; N-(L-Arginino)succinate; N6-(1,2-Dicarboxyethyl)-AMP; (S)-1-Pyrroline-5-carboxylate; N-Acetylaspartylglutamate; beta-Citryl-L-glutamate; N-Acetylaspartylglutamylglutamate

The pathway described above: Alanine, aspartate and glutamate metabolism - Moraxella nasovis
KEGG pathway mns00250
Class: Metabolism > Amino acid metabolism

Related pathways
- Glycolysis / Gluconeogenesis; Citrate cycle (TCA cycle); Arginine biosynthesis; Purine metabolism; Pyrimidine metabolism; Glycine, serine and threonine metabolism; Monobactam biosynthesis; Lysine biosynthesis; Arginine and proline metabolism; Histidine metabolism; beta-Alanine metabolism; Cyanoamino acid metabolism; D-Amino acid metabolism; Glutathione metabolism; Amino sugar and nucleotide sugar metabolism; Pyruvate metabolism; Glyoxylate and dicarboxylate metabolism; Butanoate metabolism; C5-Branched dibasic acid metabolism; Nicotinate and nicotinamide metabolism; Pantothenate and CoA biosynthesis; Porphyrin metabolism; Nitrogen metabolism
